Organism: Daucus carota
Source: MapMan bin assignment (PLAZA 5.0)

Phosphoglycolate phosphatase (2):
DCAR_027537, DCAR_030830

Glycolate oxidase (3):
DCAR_003902 DCAR_019640 DCAR_021060

Aminotransferase activities (5):
DCAR_002094, DCAR_007059, DCAR_024439, DCAR_029980, DCAR_031149

Glycine decarboxylase complex (9):
DCAR_005610, DCAR_008288, DCAR_026968, DCAR_001318, DCAR_003129, DCAR_026965, DCAR_004330, DCAR_008168, DCAR_002529

Serine hydroxymethyltransferase (7):
DCAR_000791, DCAR_012841, DCAR_024533, DCAR_025864, DCAR_001825, DCAR_004443, DCAR_005484

Hydroxypyruvate reductase activities (8):
DCAR_006773, DCAR_007568, DCAR_008434, DCAR_008435, DCAR_016212, DCAR_016213, DCAR_022947, DCAR_025130

Glycerate kinase (1):
DCAR_026302

Glycerate:glycolate transporter (1):
DCAR_004262

MapMan bin: Photosynthesis > photorespiration
Identifier: 1.3
Parent bin: Photosynthesis
Child terms with annotated genes: Photosynthesis > photorespiration > phosphoglycolate phosphatase (2); Photosynthesis > photorespiration > glycolate oxidase (3); Photosynthesis > photorespiration > aminotransferase activities (5); Photosynthesis > photorespiration > glycine decarboxylase complex (9); Photosynthesis > photorespiration > serine hydroxymethyltransferase (SHM) (7); Photosynthesis > photorespiration > hydroxypyruvate reductase activities (8); Photosynthesis > photorespiration > glycerate kinase (1); Photosynthesis > photorespiration > glycerate:glycolate transporter (1)
